Organism: Trifolium pratense
Source: RedcloverCyc enzyme list, placed on PMN pathways by enzyme name (computationally predicted pathway/genome database)

Reaction steps:
1. ATP + L-aspartate + L-glutamine + H2O => AMP + diphosphate + L-asparagine + L-glutamate + H+ (EC 6.3.5.4)
   enzyme: L-aspartate:L-glutamine amido-ligase (AMP-forming), encoded by TP57577_TGAC_V2_GENE27814, TP57577_TGAC_V2_GENE34024, TP57577_TGAC_V2_GENE29022, TP57577_TGAC_V2_GENE17849

Genes (4): TP57577_TGAC_V2_GENE27814, TP57577_TGAC_V2_GENE34024, TP57577_TGAC_V2_GENE29022, TP57577_TGAC_V2_GENE17849

The pathway described above is: L-asparagine biosynthesis I

Identifier: ASPARAGINE-BIOSYNTHESIS
Pathway class: L-asparagine Biosynthesis
Part of: superpathway of L-asparagine biosynthesis
Linked pathways: L-aspartate -> L-aspartate biosynthesis
Evidence in the reference record: experimental

Summary (from the reference record of this pathway):
In addition to be a building block for protein synthesis, asparagine, along with glutamate, glutamine, and aspartate are used to transport nitrogen through out the plant, and they represent 70% total free amino acids in Arabidopsis. Nitrogen is first assimilated from the soil into glutamine and glutamate via glutamine synthetase and glutamate synthase, and later into aspartate and asparagine via aspartate aminotransferase and asparagine synthetase. There are six genes in Arabidopsis that encode aspartate aminotransferase, two for the cytosolic isoform (ASP2 and ASP4), two (ASP5 and AtAAT) for the chloroplast, one (ASP1) for mitochondrial, and one (ASP3) for peroxisomal. ASP2 encodes the major cytosolic isoform. It is responsible for synthesizing the bulk of aspartate in the light, which supplies the precursor for asparagine synthesis in the dark[PMID 12068109]. The chloroplast, mitochondrial and peroxisomal isoforms, along with malate dehydrogenase, are predicted to be involved in shuttling reducing powers (NADH) between subcellular compartments via the malate-aspartate shuttle[PMID 16623902]. There are three genes in Arabidopsis encoding asparagine synthetase. ASN1 and ASN2 are the predominantly expressed genes, and they are mainly detected in the shoots. ASN1 is indicated to be involved in asparagine synthesis in the dark, for nitrogen storage and transport. ASN2 is predicted to be involved in asparagine synthesis in the light, for protein biosynthesis, or for ammonia detoxification under ammonia rich conditions[PMID 9881155].
